Organism: Mus musculus (translated from human by orthology)
Evidence: text mining, prediction, high-throughput screens or automatic expansion of pathway diagrams; not curated as such by hand

Text-mined or predicted regulation:
1. Transcription factors without a cited paper, each regulates transcription of [this gene product]: Cebpa, Ctcf, E2f4, Egr1, Ets1, Fos, Foxa1, Gata2, Gata3, Hnf4a, Sox2, Stat1, Tfap2c, Tp53 [PAZAR, DoRothEA confidence D]; E2f6, Mnt, Thap1, Zfp217, Znf24 [ReMap, DoRothEA confidence D]; Znf263 [PAZAR, ReMap, DoRothEA confidence B]

Target: Dlg5
Identifier: E9Q9R9
Protein name: MAGUK scaffold protein DLG5